MapMan bin: Lipid metabolism > fatty acid biosynthesis > citrate shuttle > ATP-dependent citrate lyase heterodimer
Species: Elaeis guineensis
Database: MapMan bin assignment (PLAZA 5.0)
Identifier: 5.1.1.2
Parent bin: Lipid metabolism > fatty acid biosynthesis > citrate shuttle
Child terms with annotated genes: Lipid metabolism > fatty acid biosynthesis > citrate shuttle > ATP-dependent citrate lyase heterodimer > alpha chain (2); Lipid metabolism > fatty acid biosynthesis > citrate shuttle > ATP-dependent citrate lyase heterodimer > beta chain (3)

Lipid metabolism > fatty acid biosynthesis > citrate shuttle > ATP-dependent citrate lyase heterodimer > alpha chain (2):
p5.00_sc00010_p0021, p5.00_sc00025_p0189

Lipid metabolism > fatty acid biosynthesis > citrate shuttle > ATP-dependent citrate lyase heterodimer > beta chain (3):
- p5.00_sc00007_p0251
- p5.00_sc00033_p0230
- p5.00_sc00025_p0106
